Ribosome - Mannheimia granulomatis
KEGG pathway mgra03010
Organism: Mannheimia granulomatis (Prokaryotes > Bacteria > other Gammaproteobacteria > Mannheimia)
Genes are placed on KEGG's reference pathway by orthology. The organism may not use every step.
Only part of this genome's gene assignments is listed here.
Class: Genetic Information Processing > Translation

[Genes]
  A4G16_09185: 50S ribosomal protein L14 [K02874]
  A4G16_07620: 50S ribosomal protein L36 [K02919]
  rpsN (A4G16_09170): small subunit ribosomal protein S14 [K02954]
  A4G16_09215: 30S ribosomal protein S19 [K02965]
  A4G16_09340: 30S ribosomal protein S20 [K02968]
  A4G16_09115: 30S ribosomal protein S4 [K02986]
  A4G16_09165: 30S ribosomal protein S8 [K02994]
  A4G16_03940: 30S ribosomal protein S9 [K02996]
